# One carbon pool by folate - Methylorubrum sp. GM97
KEGG pathway metq00670
Organism: Methylorubrum sp. GM97 (Prokaryotes > Bacteria > Alphaproteobacteria > Methylorubrum)
The steps and any description are KEGG's general ones. This genome's genes are matched to them by orthology.
Only part of this genome's gene assignments is listed here.
Class: Metabolism > Metabolism of cofactors and vitamins

C1-unit interconversion, prokaryotes (module M00140, partly present)
1. Tetrahydrofolate <=> 5,10-Methylenetetrahydrofolate. Reaction R00945.
2. 5,10-Methylenetetrahydrofolate <=> 5,10-Methenyltetrahydrofolate. 5,10-Methylenetetrahydrofolate + NADP+ <=> 5,10-Methenyltetrahydrofolate + NADPH (R01220, EC 1.5.1.5). Catalysed by methylenetetrahydrofolate/methylenetetrahydromethanopterin dehydrogenase (NADP+): mtdA (MSPGM_18350).
3. 5,10-Methenyltetrahydrofolate <=> 10-Formyltetrahydrofolate. 5,10-Methenyltetrahydrofolate + H2O <=> 10-Formyltetrahydrofolate + H+ (R01655, EC 3.5.4.9). Catalysed by methenyltetrahydrofolate cyclohydrolase: fchA (MSPGM_18360).
4. 10-Formyltetrahydrofolate <=> Tetrahydrofolate. Tetrahydrofolate + Formate + ATP <=> ADP + Orthophosphate + 10-Formyltetrahydrofolate (R00943, EC 6.3.4.3). Catalysed by formate--tetrahydrofolate ligase: fhs (MSPGM_04030).

Methionine degradation (module M00035, partly present)
1. L-Methionine => S-Adenosyl-L-methionine. Orthophosphate + Diphosphate + S-Adenosyl-L-methionine <=> ATP + L-Methionine + H2O (R00177, EC 2.5.1.6). Catalysed by S-adenosylmethionine synthetase: metK (MSPGM_32700).
2. S-Adenosyl-L-methionine => S-Adenosyl-L-homocysteine. Reaction R04858.
3. S-Adenosyl-L-homocysteine => L-Homocysteine. S-Adenosyl-L-homocysteine + H2O <=> Adenosine + L-Homocysteine (R00192, EC 3.13.2.1). Catalysed by adenosylhomocysteinase: ahcY (MSPGM_45490).
4. L-Serine + L-Homocysteine => L-Cystathionine. Reaction R01290.

Further reactions
5-Methyltetrahydrofolate <=> Tetrahydrofolate. 5-Methyltetrahydrofolate + L-Homocysteine <=> Tetrahydrofolate + L-Methionine (R00946, EC 2.1.1.13). Catalysed by 5-methyltetrahydrofolate--homocysteine methyltransferase: metH (MSPGM_15330).
5,10-Methylenetetrahydrofolate <=> Dihydrofolate. dUMP + 5,10-Methylenetetrahydrofolate <=> Dihydrofolate + dTMP (R02101, EC 2.1.1.45). Catalysed by thymidylate synthase: thyA (MSPGM_26110).
Dihydrofolate <=> Tetrahydrofolate. Tetrahydrofolate + NAD+ <=> Dihydrofolate + NADH + H+ (R00936, EC 1.5.1.3). Catalysed by dihydrofolate reductase: folA (MSPGM_26100).
Dihydrofolate <=> Tetrahydrofolate. Tetrahydrofolate + NADP+ <=> Dihydrofolate + NADPH + H+ (R00939, EC 1.5.1.3). Catalysed by dihydrofolate reductase: folA.
5,10-Methylenetetrahydrofolate <=> Tetrahydrofolate. 5,10-Methylenetetrahydrofolate + dUMP + NADPH + H+ <=> Tetrahydrofolate + dTMP + NADP+ (R06613, EC 2.1.1.148). Catalysed by thymidylate synthase (FAD): thyX (MSPGM_01470).
5,10-Methylenetetrahydrofolate => 5-Methyltetrahydrofolate. 5-Methyltetrahydrofolate + NAD+ <=> 5,10-Methylenetetrahydrofolate + NADH + H+ (R07168, EC 1.5.1.54). Catalysed by methylenetetrahydrofolate reductase (NADH): metF (MSPGM_15320).
5,10-Methenyltetrahydrofolate => Tetrahydrofolate. 5'-Phosphoribosylglycinamide + 5,10-Methenyltetrahydrofolate + H2O <=> 5'-Phosphoribosyl-N-formylglycinamide + Tetrahydrofolate (R04326, EC 2.1.2.2). Catalysed by phosphoribosylglycinamide formyltransferase 1: purN (MSPGM_20420).
10-Formyltetrahydrofolate <=> Tetrahydrofolate. 10-Formyltetrahydrofolate + 5'-Phosphoribosylglycinamide <=> Tetrahydrofolate + 5'-Phosphoribosyl-N-formylglycinamide (R04325, EC 2.1.2.2). Catalysed by phosphoribosylglycinamide formyltransferase 1: purN.
10-Formyltetrahydrofolate <=> Tetrahydrofolate. 10-Formyltetrahydrofolate + 1-(5'-Phosphoribosyl)-5-amino-4-imidazolecarboxamide <=> Tetrahydrofolate + 1-(5'-Phosphoribosyl)-5-formamido-4-imidazolecarboxamide (R04560, EC 2.1.2.3). Catalysed by phosphoribosylaminoimidazolecarboxamide formyltransferase / IMP cyclohydrolase: purH (MSPGM_25140).
Folate => Tetrahydrofolate. Tetrahydrofolate + 2 NAD+ <=> Folate + 2 NADH + 2 H+ (R00937, EC 1.5.1.3). Catalysed by dihydrofolate reductase: folA.
Folate => Tetrahydrofolate. Tetrahydrofolate + 2 NADP+ <=> Folate + 2 NADPH + 2 H+ (R00940, EC 1.5.1.3). Catalysed by dihydrofolate reductase: folA.
Folate <=> Dihydrofolate. Dihydrofolate + NAD+ <=> Folate + NADH + H+ (R02235, EC 1.5.1.3). Catalysed by dihydrofolate reductase: folA.
Folate <=> Dihydrofolate. Dihydrofolate + NADP+ <=> Folate + NADPH + H+ (R02236, EC 1.5.1.3). Catalysed by dihydrofolate reductase: folA.

Other genes on the map
gcvP (MSPGM_06960): glycine cleavage system P protein (glycine dehydrogenase) [K00281; EC 1.4.4.2]
lpdA (MSPGM_15810): dihydrolipoyl dehydrogenase [K00382; EC 1.8.1.4]
MSPGM_40800: dihydrolipoyl dehydrogenase [K00382; EC 1.8.1.4]
gcvH (MSPGM_06980): glycine cleavage system H protein [K02437]
